Organism: Mus musculus
Source: Rat Genome Database disease ontology annotations
Evidence codes: ISO sequence orthology

Genes annotated directly (1):
- Csf1r (colony stimulating factor 1 receptor): ISO from OMIM; ISO from ClinVar PMID:22503135

Disease: BRAIN ABNORMALITIES, NEURODEGENERATION, AND DYSOSTEOSCLEROSIS
An autosomal recessive disorder characterized by brain abnormalities, progressive neurologic deterioration, and sclerotic bone dysplasia similar to dysosteosclerosis (DOS). Neurologic features include loss of previous motor and language skills, cognitive impairment, spasticity, and focal seizures. Brain imaging shows periventricular white matter abnormalities and calcifications, large cisterna magna or Dandy-Walker malformation, and sometimes agenesis of the corpus callosum.
Identifier: DOID:9005822
Synonyms: BANDDOS
Parent terms: is a neurodegenerative disease; is a Nervous System Malformations; is a Dysosteosclerosis
